Pyruvate oxidation in Olleya Bg11-27

Genome GCF_002831645.1 (Bacteroidota); 3 of 10 orthologous groups present.

- AcoB, Pyruvate/2-oxoglutarate/acetoin dehydrogenase complex, dehydrogenase (E1) component, beta subunit (COG0022; EC 1.2.4.1): CW732_RS06535 (WP_101017033.1, 325 aa), CW732_RS12430 (WP_101018536.1, 658 aa), CW732_RS15580 (WP_101021015.1, 803 aa)
- AceF, Pyruvate/2-oxoglutarate dehydrogenase complex, dihydrolipoamide acyltransferase (E2) component (COG0508; EC 2.3.1.12): CW732_RS05360 (WP_101016584.1, 403 aa), CW732_RS08540 (WP_101017835.1, 434 aa), CW732_RS19190 (WP_101020727.1, 541 aa)
- AcoA, TPP-dependent pyruvate or acetoin dehydrogenase subunit alpha (COG1071; EC 1.2.4.1): CW732_RS12430 (WP_101018536.1, 658 aa), CW732_RS15580 (WP_101021015.1, 803 aa), CW732_RS19195 (WP_101020729.1, 333 aa)
Not found in this genome: PorA (COG0674), PorB (COG1013), PorG (COG1014), PorD (COG1144), PflD (COG1882), AceE (COG2609), PDC1 (COG3961)
